Protein biosynthesis > organelle machinery > plastidial ribosome > small ribosomal subunit proteome > component psRPS21 or mtRPS21
Brassica napus, MapMan bin assignment (PLAZA 5.0)

Identifier: 17.7.2.2.21
Parent bin: Protein biosynthesis > organelle machinery > plastidial ribosome > small ribosomal subunit proteome

Genes assigned to this bin (5):
- A09p03290
- C02p53770
- A02p35140
- C02p62560
- C09p03490
